One subsystem of AGORA2 Bacteroides uniformis ERR1022363, a genome-scale metabolic model of Bacteroides uniformis ERR1022363, version 2.01: 5 reactions and 7 genes.

1. phenylacetate-CoA ligase (hydroxyphenylacetate), EC 6.2.1.-
   4-hydroxyphenylacetate + ATP + CoA <-> AMP + 4-Hydroxyphenylacetyl-CoA + Diphosphate  (cytosol)

2. indolepyruvate ferredoxin oxidoreductase (hydroxyphenylpyvurate), EC 1.2.7.8
   3-(4-hydroxyphenyl)pyruvate + CoA + Oxidized ferredoxin + H+ <-> CO2 + Reduced ferredoxin + 4-Hydroxyphenylacetyl-CoA  (cytosol)

3. prephenate dehydrogenase, EC 1.3.1.12
   NAD+ + Prephenate -> 3-(4-hydroxyphenyl)pyruvate + CO2 + NADH  (cytosol)
   Genes: ERR1022363.contigs.RAST.CDS.4267

4. Tyrosine Transaminase, EC 2.6.1.1, 2.6.1.5, 2.6.1.57, 2.6.1.9
   2-Oxoglutarate + L-tyrosine <-> 3-(4-hydroxyphenyl)pyruvate + L-glutamate  (cytosol)
   Genes: (ERR1022363.contigs.RAST.CDS.932 or ERR1022363.contigs.RAST.CDS.1539 or ERR1022363.contigs.RAST.CDS.4265 or ERR1022363.contigs.RAST.CDS.1875) or ERR1022363.contigs.RAST.CDS.4265 or (ERR1022363.contigs.RAST.CDS.3824 and ERR1022363.contigs.RAST.CDS.3415)

5. PrephenateNADP+ oxidoreductase(decarboxylating), EC 1.3.1.13
   NADP+ + Prephenate -> 3-(4-hydroxyphenyl)pyruvate + CO2 + NADPH  (cytosol)
   Genes: ERR1022363.contigs.RAST.CDS.4267

Subsystem: Tyrosine metabolism